Pathway: Caprolactam degradation - Pectobacterium polonicum
KEGG pathway ppoo00930
Organism: Pectobacterium polonicum (Prokaryotes > Bacteria > Enterobacteria > Pectobacterium)
Projected from a reference pathway through KEGG orthologs, so not all of it need apply to this organism.
Only part of this genome's gene assignments is listed here.
Class: Metabolism > Xenobiotics biodegradation and metabolism

[Reactions]
- 5-Carboxy-2-pentenoyl-CoA => (3S)-3-Hydroxyadipyl-CoA. 5-Carboxy-2-pentenoyl-CoA + H2O <=> (3S)-3-Hydroxyadipyl-CoA (R06942, EC 4.2.1.17). Catalysed by 3-hydroxyacyl-CoA dehydrogenase / enoyl-CoA hydratase / 3-hydroxybutyryl-CoA epimerase: fadJ (LW347_14430); 3-hydroxyacyl-CoA dehydrogenase / enoyl-CoA hydratase / 3-hydroxybutyryl-CoA epimerase / enoyl-CoA isomerase: fadB (LW347_01220).
- (3S)-3-Hydroxyadipyl-CoA => 3-Oxoadipyl-CoA. (3S)-3-Hydroxyadipyl-CoA + NAD+ <=> 3-Oxoadipyl-CoA + NADH + H+ (R06941, EC 1.1.1.35). Catalysed by 3-hydroxyacyl-CoA dehydrogenase / enoyl-CoA hydratase / 3-hydroxybutyryl-CoA epimerase: fadJ; 3-hydroxyacyl-CoA dehydrogenase / enoyl-CoA hydratase / 3-hydroxybutyryl-CoA epimerase / enoyl-CoA isomerase: fadB.
